Pathway: Caprolactam degradation - Psychrobacter sp. DAB_AL43B
KEGG pathway psyc00930
Organism: Psychrobacter sp. DAB_AL43B (Prokaryotes > Bacteria > other Gammaproteobacteria > Psychrobacter)
Projected from a reference pathway through KEGG orthologs, so not all of it need apply to this organism.
Class: Metabolism > Xenobiotics biodegradation and metabolism

## Reactions
* 5-Carboxy-2-pentenoyl-CoA => (3S)-3-Hydroxyadipyl-CoA. 5-Carboxy-2-pentenoyl-CoA + H2O <=> (3S)-3-Hydroxyadipyl-CoA (R06942, EC 4.2.1.17). Catalysed by 3-hydroxyacyl-CoA dehydrogenase / enoyl-CoA hydratase / 3-hydroxybutyryl-CoA epimerase: DABAL43B_1139, fadB1 (DABAL43B_1517); 3-hydroxyacyl-CoA dehydrogenase / enoyl-CoA hydratase / 3-hydroxybutyryl-CoA epimerase / enoyl-CoA isomerase: fadB3 (DABAL43B_2537).
* (3S)-3-Hydroxyadipyl-CoA => 3-Oxoadipyl-CoA. (3S)-3-Hydroxyadipyl-CoA + NAD+ <=> 3-Oxoadipyl-CoA + NADH + H+ (R06941, EC 1.1.1.35). Catalysed by 3-hydroxyacyl-CoA dehydrogenase / enoyl-CoA hydratase / 3-hydroxybutyryl-CoA epimerase: DABAL43B_1139, fadB1; 3-hydroxyacyl-CoA dehydrogenase / enoyl-CoA hydratase / 3-hydroxybutyryl-CoA epimerase / enoyl-CoA isomerase: fadB3.
